One subsystem of Gut microbiome atlas model msp_0370, a genome-scale metabolic model of Anaeromassilibacillus sp. Marseille-P3371 / Clostridia bacterium UC5.1-1E11 (metagenomic species pangenome msp_0370): 13 reactions.
The model file names no subsystems; reactions are grouped by the subsystem or pathway that their identifiers have in BiGG, VMH, KEGG or MetaCyc, so a group may be only a fragment of its pathway.

1. UDP-N-acetylmuramoyl-L-alanyl-D-glutamate:L-lysine ligase, EC 6.3.2.7
   ATP + L-Lysine + UDP-N-acetylmuramoyl-L-alanyl-D-glutamate => ADP + Phosphate + H+ + UDP-N-acetylmuramoyl-L-alanyl-D-glutamyl-L-lysine  (cytosol)

2. UDP-N-acetylmuramoyl-L-alanyl-D-glutamyl-L-lysine:alanyl-D-alanine, EC 6.3.2.10
   ATP + Ala-Ala + UDP-N-acetylmuramoyl-L-alanyl-D-glutamyl-L-lysine => ADP + Phosphate + H+ + UDP-N-acetylmuramoyl-L-alanyl-D-glutamyl-L-lysyl-D-alanyl-D-alanine  (cytosol)

3. UDP-N-acetylmuramoyl-L-alanyl-D-glutamate:L-lysine ligase, EC 6.3.2.7
   ATP + L-Lysine + UDP-N-acetylmuramoyl-L-alanyl-D-glutamate => ADP + Phosphate + H+ + UDP-N-acetylmuramoyl-L-alanyl-gamma-D-glutamyl-L-lysine  (cytosol)

4. UDP-N-acetylmuramoyl-L-alanyl-D-glutamyl-L-lysine:alanyl-D-alanine, EC 6.3.2.10
   ATP + Ala-Ala + UDP-N-acetylmuramoyl-L-alanyl-gamma-D-glutamyl-L-lysine => ADP + Phosphate + H+ + UDPMurAc(oyl-L-Ala-D-gamma-Glu-L-Lys-D-Ala-D-Ala)  (cytosol)

5. UDPMurAc(oyl-L-Ala-D-gamma-Glu-L-Lys-D-Ala-D-Ala):undecaprenyl-, EC 2.7.8.13
   Undecaprenylphosphate + UDPMurAc(oyl-L-Ala-D-gamma-Glu-L-Lys-D-Ala-D-Ala) <=> UMP + MurAc(oyl-L-Ala-D-gamma-Glu-L-Lys-D-Ala-D-Ala)-diphospho- undecaprenol  (cytosol)

6. UDPMurAc(oyl-L-Ala-D-gamma-Glu-L-Lys-D-Ala-D-Ala):undecaprenyl-, EC 2.7.8.13
   Undecaprenylphosphate + UDP-N-acetylmuramoyl-L-alanyl-D-glutamyl-6-carboxy-L-lysyl-D-alanyl- D-alanine <=> UMP + Undecaprenyl-diphospho-N-acetylmuramoyl-L-alanyl-D-glutamyl-meso-2-6-diaminopimeloyl-D-alanyl-D-alanine  (cytosol)

7. UDP-N-acetylglucosamine-N-acetylmuramyl-(pentapeptide)pyrophosphoryl-undecaprenol N-acetylglucosamine transferase, EC 2.4.1.227
   UDP-N-acetylglucosamine + Undecaprenyl-diphospho-N-acetylmuramoyl-L-alanyl-D-glutamyl-meso-2-6-diaminopimeloyl-D-alanyl-D-alanine <=> UDP + Undecaprenyl-diphospho-N-acetylmuramoyl--N-acetylglucosamine-L-ala-D-glu-meso-2-6-diaminopimeloyl-D-ala-D-ala  (cytosol)

8. UDP-N-acetylglucosamine-N-acetylmuramyl-(pentapeptide)pyrophosphoryl-undecaprenol N-acetylglucosamine transferase, EC 2.4.1.227
   UDP-N-acetylglucosamine + MurAc(oyl-L-Ala-D-gamma-Glu-L-Lys-D-Ala-D-Ala)-diphospho- undecaprenol <=> UDP + Undecaprenyl-diphospho-N-acetylmuramoyl-(N-acetylglucosamine)-L-alanyl-gamma-D-glutamyl-L-lysyl-D-alanyl-D-alanine  (cytosol)

9. Undecaprenyl-diphospho-N-acetylmuramoyl-(N-acetylglucosamine)-, EC 6.3.1.2
   ATP + NH3 + Undecaprenyl-diphospho-N-acetylmuramoyl-(N-acetylglucosamine)-L-alanyl-gamma-D-glutamyl-L-lysyl-D-alanyl-D-alanine => ADP + Phosphate + H+ + Undecaprenyl-diphospho-N-acetylmuramoyl-(N-acetylglucosamine)-L-alanyl-D-isoglutaminyl-L-lysyl-D-alanyl-D-alanine  (cytosol)

10. glycyl-tRNA:undecaprenyl-diphospho-N-acetylmuramoyl-(N-acetylglucosamine)-L-alanyl-D-isoglutaminyl-L-lysyl-D-alanyl-D-alanine N6-glycyltransferase, EC 2.3.2.-
   Undecaprenyl-diphospho-N-acetylmuramoyl-(N-acetylglucosamine)-L-alanyl-D-isoglutaminyl-L-lysyl-D-alanyl-D-alanine + Glycyl-tRNA(Gly) <=> tRNA(Gly) + Und-PP-MurNAc-(GlcNAc)-L-Ala-D-isoglutaminyl-L-Lys-(Gly)-D-Ala-D-Ala  (cytosol)

11. L-alanyl-tRNA:undecaprenyl-diphospho-N-acetylmuramoyl-(N-acetylglucosamine)-L-alanyl-gamma-D-glutamyl-L-lysyl-D-alanyl-D-alanine N6-alanyltransferase, EC 2.3.2.10
   Undecaprenyl-diphospho-N-acetylmuramoyl-(N-acetylglucosamine)-L-alanyl-gamma-D-glutamyl-L-lysyl-D-alanyl-D-alanine + L-Alanyl-tRNA <=> tRNA(Ala) + Undecaprenyl-diphospho-N-acetylmuramoyl-(N-acetylglucosamine)-L-alanyl-gamma-D-glutamyl-L-lysyl-(L-alanyl)-D-alanyl-D-alanine  (cytosol)

12. ATP:undecaprenol phosphotransferase, EC 2.7.1.66
   ATP + Undecaprenol => ADP + Undecaprenylphosphate  (cytosol)

13. Undecaprenyl-diphosphate phosphohydrolase, EC 3.6.1.27
   H2O + Bactoprenyl diphosphate => Phosphate + H+ + Undecaprenylphosphate  (cytosol)

Subsystem: Peptidoglycan biosynthesis